Acarbose and validamycin biosynthesis - Sphingomonas nostoxanthinifaciens
KEGG pathway snos00525
Organism: Sphingomonas nostoxanthinifaciens (Prokaryotes > Bacteria > Alphaproteobacteria > Sphingomonas)
Derived from the reference map by orthology, which does not show that the pathway is active here.
Class: Metabolism > Biosynthesis of other secondary metabolites

[Reactions]
D-Glucose 1-phosphate => dTDP-glucose. dTTP + D-Glucose 1-phosphate <=> Diphosphate + dTDP-glucose (R02328, EC 2.7.7.24). Catalysed by glucose-1-phosphate thymidylyltransferase: rfbA (K8P63_02020).
dTDP-glucose => dTDP-4-oxo-6-deoxy-D-glucose. dTDP-glucose <=> dTDP-4-oxo-6-deoxy-D-glucose + H2O (R06513, EC 4.2.1.46). Catalysed by dTDP-glucose 4,6-dehydratase: rfbB (K8P63_02010).

[Compounds on the reference map, across all species]
D-Glucose 1-phosphate; dTDP-glucose; dTDP-4-amino-4,6-dideoxy-D-glucose; Acarbose; dTDP-4-oxo-6-deoxy-D-glucose; Validamycin A; 2-epi-5-epi-Valiolone; 2-epi-5-epi-Valiolone 7-phosphate; 5-epi-Valiolone 7-phosphate; 5-epi-Valiolone; 2-Keto-5-epi-valiolone; Valienone; Valienone 7-phosphate; Salbostatin; Cetoniacytone A; Validoxylamine A; alpha-D-Sedoheptulopyranose 7-phosphate; Acarbose 7IV-phosphate; 5-epi-Valiolol 7-phosphate; 1-epi-Valienol 7-phosphate; 1,7-Diphospho-1-epi-valienol; NDP-1-epi-valienol 7-phosphate; dTDP-acarviose-7-phosphate; 1-epi-Valienol 1-phosphate; NDP-1-epi-valienol; Salbostatin 6'-phosphate; Validamine 7-phosphate; Validone 7-phosphate; Validoxylamine A 7'-phosphate; 2-Amino-5-epi-valiolone; 2-Aminovalienone; Cetoniacytone B; Validamycin B; Valienol 1-phosphate; GDP-valienol; Valienol 7-phosphate

[Related pathways]
Pentose phosphate pathway; Amino sugar and nucleotide sugar metabolism
